violaxanthin, antheraxanthin and zeaxanthin interconversion

Organism: Phaseolus vulgaris
Source: CommonbeanCyc enzyme list, placed on PMN pathways by enzyme name (computationally predicted pathway/genome database)

Identifier: PWY-5945
Synonyms: xanthophyll cycle; VAZ cycle; violaxanthin, antheraxanthin and zeaxanthin cycle
Pathway class: C40 Carotenoid Biosynthesis; Metabolite Interconversion
Part of: superpathway of carotenoid biosynthesis in plants
Evidence in the reference record: computational, experimental
References: PMID 12237386

Summary (from the reference record of this pathway):
General information: Carotenoids with cyclic ends are integral constituents of plants, algae and cyanobacteria photosynthetic reaction centers. Animals, including humans, cannot synthesize carotenoids, although they are an essential source of retinoids and vitamin A. These isoprenoids pigments are lipid-soluble and are involved in a variety of functions including: protection against photooxidative stress through energy-dissipation of excess light absorbed by the antenna pigments; light-harvest for photosynthesis; the prominent lutein, as well as zeaxanthin, are involved in the reduction of cataract and macular degeneration; others are exploited as coloring agents in flowers and fruits to attract pollinators (and in industry as food colorant) and agents of seed dispersal; finally they are precursors for the plant growth hormone abscisic acid and vitamin A (for a succinct review of the applications of carotenoids, see [PMID 15012246]). Carotenoids are C40 isoprenoids which consist of eight isoprene units and can be divided in two major groups: carotene and xanthophylls. Carotenes are linear or cyclized hydrocarbons such as lycopene, α-carotene and β-carotene. Xanthophylls are oxygenated derivatives (epoxy, keto or hydroxyl groups) of carotenes; for example: lutein, zeaxanthin. The carotenoid composition varies from species to species; the concentration and composition of xanthophylls are affected by light intensity and the accumulation of specific carotenoids in fruit and flower chromoplasts is a highly, developmentally regulated process [PMID 12232210, 8485401]. Important carotenoids variations are observed during fruit ripening (for review, see [PMID 10205893]). Higher plant chloroplasts typically accumulate lutein, β-carotene, violaxanthin and neoxanthin in the thylakoid membrane-bound photosystems [PMID 1885603]. β-Carotene is generally found in the reaction center where it plays a critical photoprotective role by quenching triplet chlorophyll and singlet oxygen, and can undergo rapid degradation during photooxidation. Adjacent to the reaction centers, in the core complex proteins, β-carotene and lutein can be found [PMID 1885603, 8444169]. Finally, the surrounding antenna complexes contain xanthophylls (lutein, violaxanthin and neoxanthin) [PMID 1885603, 8444169]. In the chromoplasts of ripening fruits and flower petals, and in the chloroplasts of senescing leaves, the carotenoids are found in membranes or in oil bodies or other structures within the stroma. This pathway: The epoxidation reaction of the xanthophyll cycle consists of the conversion of zeaxanthin to antheraxanthin and violaxanthin and is carried out by the zeaxanthin epoxidase. The isolated cDNA for this enzyme from tobacco was used to identify potential epoxidases of other plants. It has been demonstrated that in Arabidopsis plants defective in osmotic stress-regulated gene induction the LOS6/ABA1 gene encodes a zeaxanthin epoxidase that functions in ABA biosynthesis [PMID 11779861].

Reactions in order:
1. H+ + antheraxanthin + L-ascorbate => zeaxanthin + dehydroascorbate + H2O (EC 1.10.99.3; RXN-7985)
   enzyme: violaxanthin de-epoxidase, encoded by Phvul.002G265800, Phvul.006G108200
   follows step 2
2. zeaxanthin + 2 reduced ferredoxin [iron-sulfur] cluster + 2 H+ + dioxygen => antheraxanthin + 2 oxidized ferredoxin [iron-sulfur] cluster + H2O (EC 1.14.13.90; RXN-7978)
   enzyme: zeaxanthin epoxidase, encoded by Phvul.002G018700, Phvul.L004437, Phvul.003G243800, Phvul.011G214600
3. H+ + violaxanthin + L-ascorbate => antheraxanthin + dehydroascorbate + H2O (EC 1.10.99.3; RXN-7984)
   enzyme: violaxanthin de-epoxidase, encoded by Phvul.002G265800, Phvul.006G108200
   follows step 4
4. antheraxanthin + 2 reduced ferredoxin [iron-sulfur] cluster + 2 H+ + dioxygen => violaxanthin + 2 oxidized ferredoxin [iron-sulfur] cluster + H2O (EC 1.14.13.90; RXN-7979)
   enzyme: antheraxanthin epoxidase, encoded by Phvul.002G018700, Phvul.L004437, Phvul.003G243800, Phvul.011G214600
   follows step 2

Genes (6): Phvul.002G265800, Phvul.006G108200, Phvul.002G018700, Phvul.L004437, Phvul.003G243800, Phvul.011G214600
